Pinene, camphor and geraniol degradation - Gemmata sp. SH-PL17
KEGG pathway ges00907
Organism: Gemmata sp. SH-PL17 (Prokaryotes > Bacteria > Planctomycetota > Gemmata)
Genes are placed on KEGG's reference pathway by orthology. The organism may not use every step.
Class: Metabolism > Metabolism of terpenoids and polyketides

## Reactions
Geraniol => Geranial. Geraniol + NADP+ <=> Geranial + NADPH + H+ (R03581, EC 1.1.1.183). Catalysed by alcohol/geraniol dehydrogenase (NADP+): ahr (VT84_00425).
Nerol => cis-Citral. Nerol + NADP+ <=> cis-Citral + NADPH + H+ (R08083, EC 1.1.1.183). Catalysed by alcohol/geraniol dehydrogenase (NADP+): ahr.
